A KEGG organism pathway
Organism: Prevotella intermedia (Prokaryotes > Bacteria > Bacteroidota > Prevotella)
The steps and any description are KEGG's general ones. This genome's genes are matched to them by orthology.

## Reaction sequence 1
Step 1: Phosphatidate => CDP-diacylglycerol. CTP + Phosphatidate <=> Diphosphate + CDP-diacylglycerol (R01799, EC 2.7.7.41). Catalysed by phosphatidate cytidylyltransferase: cdsA (PIN17_A0052).
Step 2: CDP-diacylglycerol => Phosphatidylserine. CDP-diacylglycerol + L-Serine <=> CMP + Phosphatidylserine (R01800, EC 2.7.8.8). Catalysed by CDP-diacylglycerol---serine O-phosphatidyltransferase: pssA (PIN17_A1939).
Step 3: Phosphatidylserine => Phosphatidylethanolamine. Phosphatidylserine <=> Phosphatidylethanolamine + CO2 (R02055, EC 4.1.1.65). Catalysed by phosphatidylserine decarboxylase: psd (PIN17_A1938).

## Further reactions
  Choline phosphate => CDP-choline. CTP + Choline phosphate <=> Diphosphate + CDP-choline (R01890, EC 2.7.7.15). Catalysed by choline-phosphate cytidylyltransferase: PIN17_A0659.
  sn-Glycerol 3-phosphate <=> Glycerone phosphate. sn-Glycerol 3-phosphate + NAD+ <=> Glycerone phosphate + NADH + H+ (R00842, EC 1.1.1.94). Catalysed by glycerol-3-phosphate dehydrogenase (NAD(P)+): PIN17_A1111.
  1-Acyl-sn-glycerol 3-phosphate => Phosphatidate. Phosphatidate + CoA <=> 1-Acyl-sn-glycerol 3-phosphate + Acyl-CoA (R02241, EC 2.3.1.51). Catalysed by 1-acyl-sn-glycerol-3-phosphate acyltransferase: PIN17_0130.
  sn-Glycerol 3-phosphate <=> Glycerone phosphate. sn-Glycerol 3-phosphate + NADP+ <=> Glycerone phosphate + NADPH + H+ (R00844, EC 1.1.1.94). Catalysed by glycerol-3-phosphate dehydrogenase (NAD(P)+): PIN17_A1111.
  Phosphatidylglycerol => Cardiolipin. 2 Phosphatidylglycerol <=> Cardiolipin + Glycerol (R07390, EC 2.7.8.-). Catalysed by cardiolipin synthase A/B: cls_1 (PIN17_A1006), cls_2 (PIN17_A1817).

Name of this pathway: Glycerophospholipid metabolism - Prevotella intermedia
KEGG pathway pit00564
Class: Metabolism > Lipid metabolism

## Modules complete in this genome
  Phosphatidylethanolamine (PE) biosynthesis, PA => PS => PE (M00093)
